L-alanine degradation via transaminase pathway in Elachura formosa

Class: Amino-acid degradation. Proteins placed by automatic annotation (unreviewed entries).

Sub-pathway: pyruvate from L-alanine
Step 1 of 1: alanine transaminase (EC 2.6.1.2). Genes: Gpt2_0 (ELAFOR_R02126, A0A851TXS6), Gpt_0 (ELAFOR_R14993, A0A851URV0), Gpt_1 (ELAFOR_R15189, A0A851USB6), Ggat1 (ELAFOR_R15619, A0A851UTY2), Gpt_2 (ELAFOR_R15190, A0A851UUX7), Gpt2_1 (ELAFOR_R15623, A0A851UUY3), Alt1_0 (ELAFOR_R15618, A0A851UXM5), Alt1_1 (ELAFOR_R14992, A0A851UXV3)
  L-alanine + 2-oxoglutarate = pyruvate + L-glutamate [RHEA:19453]
